Biotin metabolism - Pantoea allii
KEGG pathway palt00780
Organism: Pantoea allii (Prokaryotes > Bacteria > Enterobacteria > Pantoea)
Genes are placed on KEGG's reference pathway by orthology. The organism may not use every step.
Only part of this genome's gene assignments is listed here.
Class: Metabolism > Metabolism of cofactors and vitamins

[Pimeloyl-ACP biosynthesis, BioC-BioH pathway, malonyl-ACP => pimeloyl-ACP (module M00572, complete in this genome)]
Step 1: Malonyl-[acyl-carrier protein] => Malonyl-[acp] methyl ester. S-Adenosyl-L-methionine + Malonyl-[acyl-carrier protein] <=> S-Adenosyl-L-homocysteine + Malonyl-[acp] methyl ester (R09543, EC 2.1.1.197). Catalysed by malonyl-CoA O-methyltransferase: bioC (ACRPH8_15685).
Step 2: Malonyl-[acp] methyl ester => 3-Ketoglutaryl-[acp] methyl ester. Malonyl-[acp] methyl ester + Malonyl-[acyl-carrier protein] <=> 3-Ketoglutaryl-[acp] methyl ester + CO2 + Acyl-carrier protein (R10115, EC 2.3.1.41). Catalysed by 3-oxoacyl-[acyl-carrier-protein] synthase I: fabB (ACRPH8_07050).
Step 3: 3-Ketoglutaryl-[acp] methyl ester => 3-Hydroxyglutaryl-[acp] methyl ester. Reaction R10116.
Step 4: 3-Hydroxyglutaryl-[acp] methyl ester => Enoylglutaryl-[acp] methyl ester. Reaction R10117.
Step 5: Enoylglutaryl-[acp] methyl ester => Glutaryl-[acp] methyl ester. Enoylglutaryl-[acp] methyl ester + NADPH + H+ <=> Glutaryl-[acp] methyl ester + NADP+ (R10118, EC 1.3.1.10). Catalysed by enoyl-[acyl-carrier protein] reductase I: fabI (ACRPH8_10335).
Step 6: Glutaryl-[acp] methyl ester => 3-Ketopimeloyl-[acp] methyl ester. Glutaryl-[acp] methyl ester + Malonyl-[acyl-carrier protein] <=> 3-Ketopimeloyl-[acp] methyl ester + CO2 + Acyl-carrier protein (R10119, EC 2.3.1.41). Catalysed by 3-oxoacyl-[acyl-carrier-protein] synthase I: fabB.
Step 7: 3-Ketopimeloyl-[acp] methyl ester => 3-Hydroxypimeloyl-[acp] methyl ester. Reaction R10120.
Step 8: 3-Hydroxypimeloyl-[acp] methyl ester => Enoylpimeloyl-[acp] methyl ester. Reaction R10121.
Step 9: Enoylpimeloyl-[acp] methyl ester => Pimeloyl-[acyl-carrier protein] methyl ester. Enoylpimeloyl-[acp] methyl ester + NADPH + H+ <=> Pimeloyl-[acyl-carrier protein] methyl ester + NADP+ (R10122, EC 1.3.1.10). Catalysed by enoyl-[acyl-carrier protein] reductase I: fabI.
Step 10: Pimeloyl-[acyl-carrier protein] methyl ester => Pimeloyl-[acyl-carrier protein]. Pimeloyl-[acyl-carrier protein] methyl ester + H2O <=> Pimeloyl-[acyl-carrier protein] + Methanol (R09725, EC 3.1.1.85). Catalysed by pimeloyl-[acyl-carrier protein] methyl ester esterase: bioH (ACRPH8_01805).

[Biotin biosynthesis, pimeloyl-ACP/CoA => biotin (module M00123, partly present)]
Step 1: Pimeloyl-[acyl-carrier protein] => 8-Amino-7-oxononanoate. Reaction R10124.
Step 2: New starting compound: Pimeloyl-CoA => 8-Amino-7-oxononanoate. Reaction R03210.
Step 3: 8-Amino-7-oxononanoate => 7,8-Diaminononanoate. S-Adenosyl-L-methionine + 8-Amino-7-oxononanoate <=> S-Adenosyl-4-methylthio-2-oxobutanoate + 7,8-Diaminononanoate (R03231, EC 2.6.1.62). Catalysed by adenosylmethionine---8-amino-7-oxononanoate aminotransferase: bioA (ACRPH8_15700).
Step 4: 7,8-Diaminononanoate => Dethiobiotin. ATP + 7,8-Diaminononanoate + CO2 <=> ADP + Orthophosphate + Dethiobiotin (R03182, EC 6.3.3.3). Catalysed by dethiobiotin synthetase: bioD (ACRPH8_10655), bioD (ACRPH8_15680).
Step 5: Dethiobiotin => Biotin. Dethiobiotin + Sulfur donor + 2 S-Adenosyl-L-methionine + 2 e- + 2 H+ <=> Biotin + 2 L-Methionine + 2 5'-Deoxyadenosine (R01078, EC 2.8.1.6). Catalysed by biotin synthase: bioB (ACRPH8_15695).

[Further reactions]
- 8-Amino-7-(carboxyamino)nonanoate => Dethiobiotin. 8-Amino-7-(carboxyamino)nonanoate + ATP <=> Dethiobiotin + ADP + Orthophosphate (R12934, EC 6.3.3.3). Catalysed by dethiobiotin synthetase: bioD.
- Biotin => Biotinyl-5'-AMP. ATP + Biotin <=> Diphosphate + Biotinyl-5'-AMP (R01074, EC 6.3.4.15). Catalysed by BirA family transcriptional regulator, biotin operon repressor / biotin---[acetyl-CoA-carboxylase] ligase: birA (ACRPH8_20930).
- Biotinyl-5'-AMP => Holo-[carboxylase]. Biotinyl-5'-AMP + Apo-[carboxylase] <=> AMP + Holo-[carboxylase] (R05145, EC 6.3.4.15). Catalysed by BirA family transcriptional regulator, biotin operon repressor / biotin---[acetyl-CoA-carboxylase] ligase: birA.

[Modules complete in this genome]
- Pimeloyl-ACP biosynthesis, BioC-BioH pathway, malonyl-ACP => pimeloyl-ACP (M00572)
